# Pantothenate and CoA biosynthesis - Scomber scombrus (Atlantic mackerel)
KEGG pathway ssco00770
Organism: Scomber scombrus (Atlantic mackerel) (Eukaryotes > Animals > Fishes > other Teleostei)
Projected from a reference pathway through KEGG orthologs, so not all of it need apply to this organism.
Class: Metabolism > Metabolism of cofactors and vitamins

## Coenzyme A biosynthesis, pantothenate => CoA (module M00120, complete in this genome)
1. Pantothenate => D-4'-Phosphopantothenate. ATP + Pantothenate <=> ADP + D-4'-Phosphopantothenate (R03018, EC 2.7.1.33). Catalysed by type II pantothenate kinase: pank1a (133991505), pank2 (134001154).
2. D-4'-Phosphopantothenate => (R)-4'-Phosphopantothenoyl-L-cysteine. ATP + D-4'-Phosphopantothenate + L-Cysteine <=> AMP + Diphosphate + (R)-4'-Phosphopantothenoyl-L-cysteine (R04230, EC 6.3.2.51). Catalysed by phosphopantothenate---cysteine ligase (ATP): ppcs (133977792).
3. (R)-4'-Phosphopantothenoyl-L-cysteine => Pantetheine 4'-phosphate. (R)-4'-Phosphopantothenoyl-L-cysteine <=> Pantetheine 4'-phosphate + CO2 (R03269, EC 4.1.1.36). Catalysed by phosphopantothenoylcysteine decarboxylase: ppcdc (133981737).
4. Pantetheine 4'-phosphate <=> Dephospho-CoA. ATP + Pantetheine 4'-phosphate <=> Diphosphate + Dephospho-CoA (R03035, EC 2.7.7.3). Catalysed by phosphopantetheine adenylyltransferase / dephospho-CoA kinase: coasy (134003253).
5. Dephospho-CoA => CoA. ATP + Dephospho-CoA <=> ADP + CoA (R00130, EC 2.7.1.24). Catalysed by dephospho-CoA kinase: dcakd (134003518); phosphopantetheine adenylyltransferase / dephospho-CoA kinase: coasy.

## Pyrimidine degradation, uracil => beta-alanine, thymine => 3-aminoisobutanoate (module M00046, complete in this genome)
1. Uracil <=> 5,6-Dihydrouracil. 5,6-Dihydrouracil + NADP+ <=> Uracil + NADPH + H+ (R00978, EC 1.3.1.2). Catalysed by dihydropyrimidine dehydrogenase (NADP+): dpydb (133990212).
2. 5,6-Dihydrouracil => 3-Ureidopropionate. 5,6-Dihydrouracil + H2O <=> 3-Ureidopropionate (R02269, EC 3.5.2.2). Catalysed by dihydropyrimidinase: dpys (133984142).
3. 3-Ureidopropionate => beta-Alanine. 3-Ureidopropionate + H2O <=> beta-Alanine + CO2 + Ammonia (R00905, EC 3.5.1.6). Catalysed by beta-ureidopropionase: upb1 (133979145).
4. New starting compound: Thymine => (R)-5,6-Dihydrothymine. (R)-5,6-Dihydrothymine + NADP+ <=> Thymine + NADPH + H+ (R01415, EC 1.3.1.2). Catalysed by dihydropyrimidine dehydrogenase (NADP+): dpydb.
5. (R)-5,6-Dihydrothymine => (R)-3-Ureidoisobutyrate. (R)-5,6-Dihydrothymine + H2O <=> (R)-3-Ureidoisobutyrate (R03055, EC 3.5.2.2). Catalysed by dihydropyrimidinase: dpys.
6. (R)-3-Ureidoisobutyrate => (R)-3-Amino-2-methylpropanoate. (R)-3-Ureidoisobutyrate + H2O <=> (R)-3-Amino-2-methylpropanoate + CO2 + Ammonia (R04666, EC 3.5.1.6). Catalysed by beta-ureidopropionase: upb1.

## Further reactions
* L-Valine <=> 3-Methyl-2-oxobutanoic acid. L-Valine + 2-Oxoglutarate <=> 3-Methyl-2-oxobutanoic acid + L-Glutamate (R01214, EC 2.6.1.42). Catalysed by branched-chain amino acid aminotransferase: bcat2 (133999635), bcat1 (134004530).
* L-Aspartate => beta-Alanine. L-Aspartate <=> beta-Alanine + CO2 (R00489, EC 4.1.1.11). Catalysed by sulfinoalanine decarboxylase / aspartate 1-decarboxylase: 133983327, csad (133987288).
* 3-Aminopropanal => beta-Alanine. 3-Aminopropanal + NAD+ + H2O <=> beta-Alanine + NADH + H+ (R00904, EC 1.2.1.3). Catalysed by aldehyde dehydrogenase (NAD+): 133980394, 133980396, 133982847, aldh3a2b (133993693), aldh16a1 (134000097).
* Pantetheine 4'-phosphate <=> Dephospho-CoA. Dephospho-CoA + H2O <=> Pantetheine 4'-phosphate + AMP (R03036, EC 3.6.1.9). Catalysed by ectonucleotide pyrophosphatase/phosphodiesterase family member 1/3: 133996799, enpp1 (133997453).
* CoA + Apo-[acyl-carrier protein] => Acyl-carrier protein + Adenosine 3',5'-bisphosphate. CoA + Apo-[acyl-carrier protein] <=> Adenosine 3',5'-bisphosphate + Acyl-carrier protein (R01625, EC 2.7.8.-). Catalysed by 4'-phosphopantetheinyl transferase: aasdhppt (133980400).
* Pantetheine => Pantetheine 4'-phosphate. ATP + Pantetheine <=> ADP + Pantetheine 4'-phosphate (R02971, EC 2.7.1.33). Catalysed by type II pantothenate kinase: pank1a, pank2.
* N-((R)-Pantothenoyl)-L-cysteine => (R)-4'-Phosphopantothenoyl-L-cysteine. ATP + N-((R)-Pantothenoyl)-L-cysteine <=> ADP + (R)-4'-Phosphopantothenoyl-L-cysteine (R04391, EC 2.7.1.33). Catalysed by type II pantothenate kinase: pank1a, pank2.

## Modules complete in this genome
* Pyrimidine degradation, uracil => beta-alanine, thymine => 3-aminoisobutanoate (M00046)
* Coenzyme A biosynthesis, pantothenate => CoA (M00120)
